A KEGG organism pathway
Organism: Wielerella bovis (Prokaryotes > Bacteria > Betaproteobacteria > Wielerella)
Projected from a reference pathway through KEGG orthologs, so not all of it need apply to this organism.

Interactions and regulation (reference wiring, genes placed by orthology)
* Key: -> activation, -| inhibition, => induced expression, =| repressed expression, --- binding, -+- dissociation, ..> indirect effect, -/- lost interaction, ... state change.
* MIS45_04280 [luxS] is linked to R-THMF (relation type not given)

Genes
* MIS45_04280: S-ribosylhomocysteine lyase [K07173; EC 4.4.1.21]
* hfq (MIS45_04205): RNA chaperone Hfq [K03666]
* trpE (MIS45_10440): anthranilate synthase component I [K01657; EC 4.1.3.27]
* MIS45_05890: aminodeoxychorismate/anthranilate synthase component II [K01658; EC 4.1.3.27]
* aroG (MIS45_01310): 3-deoxy-7-phosphoheptulonate synthase AroG [K01626; EC 2.5.1.54]
* MIS45_04375: AMP-binding protein [K01897; EC 6.2.1.3]
* MIS45_01930: transcriptional repressor [K09823]
* ribA (MIS45_02540): GTP cyclohydrolase II [K01497; EC 3.5.4.25]
* ribD (MIS45_10095): bifunctional diaminohydroxyphosphoribosylaminopyrimidine deaminase/5-amino-6-(5-phosphoribosylamino)uracil reductase RibD [K11752; EC 3.5.4.26, 1.1.1.193]
* yidC (MIS45_10960): membrane protein insertase YidC [K03217]
* secE (MIS45_00595): preprotein translocase subunit SecE [K03073]
* secG (MIS45_07700): preprotein translocase subunit SecG [K03075]
* secY (MIS45_00370): preprotein translocase subunit SecY [K03076]
* yajC (MIS45_05475): preprotein translocase subunit YajC [K03210]
* secA (MIS45_01795): preprotein translocase subunit SecA [K03070; EC 7.4.2.8]
* ftsY (MIS45_10770): signal recognition particle-docking protein FtsY [K03110]
* secB (MIS45_10525): protein-export chaperone SecB [K03071]
* ffh (MIS45_00765): signal recognition particle protein [K03106; EC 3.6.5.4]

The pathway described above: Quorum sensing - Wielerella bovis
KEGG pathway wbo02024
Class: Cellular Processes > Cellular community - prokaryotes

Quorum sensing (QS) is a regulatory system that allows bacteria to share information about cell density and adjust gene expression accordingly. All QS bacteria produce and release chemical signal molecules called autoinducers (AIs) that increase in concentration as a function of cell density. The most commonly studied AIs belong to one of the following three categories: acylated homoserine lactones, also referred to as AI-1, used by Gram-negative bacteria; peptide signals, used by Gram-positive bacteria; and AI-2, used by both Gram-negative and Gram-positive bacteria. QS can be divided into at least 4 steps: production of AIs by the bacterial cell; release of AIs, either actively or passively, into the surrounding environment; recognition of AIs by specific receptors; and leading to changes in gene regulation once they exceed a threshold concentration. The processes controlled by QS include virulence, competence, conjugation, antibiotic production, motility, sporulation, and biofilm formation.
